L-threonine degradation via oxydo-reductase pathway in Devosia insulae DS-56

Class: Amino-acid degradation. Proteins placed by automatic annotation (unreviewed entries).

Sub-pathway: glycine from L-threonine
Step 2 of 2: glycine C-acetyltransferase (EC 2.3.1.29). Genes: kbl (VW23_007750, A0A1E5XXC5)
  glycine + acetyl-CoA = (2S)-2-amino-3-oxobutanoate + CoA [RHEA:20736]
